A KEGG organism pathway
Organism: Thermodesulfovibrio autotrophicus (Prokaryotes > Bacteria > Nitrospirota > Thermodesulfovibrio)
Projected from a reference pathway through KEGG orthologs, so not all of it need apply to this organism.

## Reaction sequence 1
(1) D-Fructose 6-phosphate => D-Glucosamine 6-phosphate. L-Glutamine + D-Fructose 6-phosphate <=> L-Glutamate + D-Glucosamine 6-phosphate (R00768, EC 2.6.1.16). Catalysed by glutamine---fructose-6-phosphate transaminase (isomerizing): glmS (V4D30_07335).
(2) D-Glucosamine 6-phosphate <=> alpha-D-Glucosamine 1-phosphate. alpha-D-Glucosamine 1-phosphate <=> D-Glucosamine 6-phosphate (R02060, EC 5.4.2.10). Catalysed by phosphoglucosamine mutase: glmM (V4D30_07505).
(3) alpha-D-Glucosamine 1-phosphate => N-Acetyl-alpha-D-glucosamine 1-phosphate. Acetyl-CoA + alpha-D-Glucosamine 1-phosphate <=> CoA + N-Acetyl-alpha-D-glucosamine 1-phosphate (R05332, EC 2.3.1.157). Catalysed by bifunctional UDP-N-acetylglucosamine pyrophosphorylase / glucosamine-1-phosphate N-acetyltransferase: glmU (V4D30_07340).
(4) N-Acetyl-alpha-D-glucosamine 1-phosphate => UDP-N-acetyl-alpha-D-glucosamine. UTP + N-Acetyl-alpha-D-glucosamine 1-phosphate <=> Diphosphate + UDP-N-acetyl-alpha-D-glucosamine (R00416, EC 2.7.7.23). Catalysed by bifunctional UDP-N-acetylglucosamine pyrophosphorylase / glucosamine-1-phosphate N-acetyltransferase: glmU.
(5) UDP-N-acetyl-alpha-D-glucosamine => UDP-N-acetyl-3-(1-carboxyvinyl)-D-glucosamine. Phosphoenolpyruvate + UDP-N-acetyl-alpha-D-glucosamine <=> UDP-N-acetyl-3-(1-carboxyvinyl)-D-glucosamine + Orthophosphate (R00660, EC 2.5.1.7). Catalysed by UDP-N-acetylglucosamine 1-carboxyvinyltransferase: murA (V4D30_03285).
(6) UDP-N-acetyl-3-(1-carboxyvinyl)-D-glucosamine => UDP-N-acetylmuramate. UDP-N-acetylmuramate + NAD+ <=> UDP-N-acetyl-3-(1-carboxyvinyl)-D-glucosamine + NADH + H+ (R03191, EC 1.3.1.98). Catalysed by UDP-N-acetylmuramate dehydrogenase: murB (V4D30_04450). Alternatively: UDP-N-acetylmuramate + NADP+ <=> UDP-N-acetyl-3-(1-carboxyvinyl)-D-glucosamine + NADPH + H+ (R03192, EC 1.3.1.98). Catalysed by UDP-N-acetylmuramate dehydrogenase: murB.

## Reaction sequence 2
(1) alpha-D-Glucose => alpha-D-Glucose 6-phosphate. ATP + alpha-D-Glucose <=> ADP + alpha-D-Glucose 6-phosphate (R01786, EC 2.7.1.2). Catalysed by glucokinase: V4D30_03600.
(2) alpha-D-Glucose 6-phosphate <=> D-Glucose 1-phosphate. D-Glucose 1-phosphate <=> alpha-D-Glucose 6-phosphate (R00959, EC 5.4.2.2). Catalysed by phosphomannomutase / phosphoglucomutase: V4D30_03625.
(3) D-Glucose 1-phosphate <=> UDP-glucose. UTP + D-Glucose 1-phosphate <=> Diphosphate + UDP-glucose (R00289, EC 2.7.7.9). Catalysed by UTP--glucose-1-phosphate uridylyltransferase: galU (V4D30_03925).

## Reaction sequence 3
(1) D-Fructose 6-phosphate <=> D-Mannose 6-phosphate. D-Mannose 6-phosphate <=> D-Fructose 6-phosphate (R00772, EC 5.3.1.8). Catalysed by mannose-1-phosphate guanylyltransferase / mannose-6-phosphate isomerase: V4D30_03620.
(2) D-Mannose 6-phosphate <=> D-Mannose 1-phosphate (R01818, EC 5.4.2.8). Catalysed by phosphomannomutase / phosphoglucomutase: V4D30_03625.
(3) D-Mannose 1-phosphate <=> GDP-mannose. GTP + D-Mannose 1-phosphate <=> Diphosphate + GDP-mannose (R00885, EC 2.7.7.13). Catalysed by mannose-1-phosphate guanylyltransferase / mannose-6-phosphate isomerase: V4D30_03620.

## Reaction sequence 4
(1) UDP-glucose => UDP-glucuronate. UDP-glucose + H2O + 2 NAD+ <=> UDP-glucuronate + 2 NADH + 2 H+ (R00286, EC 1.1.1.22). Catalysed by UDPglucose 6-dehydrogenase: V4D30_01690.
(2) UDP-glucuronate <=> UDP-D-galacturonate (R01385, EC 5.1.3.6). Catalysed by UDP-glucuronate 4-epimerase: V4D30_10010.

## Further reactions
- alpha-D-Galactose 1-phosphate <=> UDP-alpha-D-galactose. UDP-glucose + alpha-D-Galactose 1-phosphate <=> D-Glucose 1-phosphate + UDP-alpha-D-galactose (R00955, EC 2.7.7.12). Catalysed by UDPglucose--hexose-1-phosphate uridylyltransferase: galT (V4D30_06555).
- UDP-glucose <=> UDP-alpha-D-galactose (R00291, EC 5.1.3.2). Catalysed by UDP-glucose 4-epimerase: galE (V4D30_01225).
- N-Acetyl-D-glucosamine 6-phosphate => D-Glucosamine 6-phosphate. N-Acetyl-D-glucosamine 6-phosphate + H2O <=> D-Glucosamine 6-phosphate + Acetate (R02059, EC 3.5.1.25). Catalysed by N-acetylglucosamine-6-phosphate deacetylase: V4D30_03515.
- alpha-D-Glucose 6-phosphate <=> beta-D-Fructose 6-phosphate (R02740, EC 5.3.1.9). Catalysed by glucose-6-phosphate isomerase: V4D30_08235.
- alpha-D-Glucose 6-phosphate <=> D-Fructose 6-phosphate (R13199, EC 5.3.1.9). Catalysed by glucose-6-phosphate isomerase: V4D30_08235.
- D-Glucose 1-phosphate <=> ADP-glucose. ATP + D-Glucose 1-phosphate <=> Diphosphate + ADP-glucose (R00948, EC 2.7.7.27). Catalysed by glucose-1-phosphate adenylyltransferase: glgC (V4D30_06430).
- D-Glucose 1-phosphate => dTDP-glucose. dTTP + D-Glucose 1-phosphate <=> Diphosphate + dTDP-glucose (R02328, EC 2.7.7.24). Catalysed by glucose-1-phosphate thymidylyltransferase: rfbA (V4D30_01230).

The pathway described above: Amino sugar and nucleotide sugar metabolism - Thermodesulfovibrio autotrophicus
KEGG pathway taut00520
Class: Metabolism > Glycan biosynthesis and metabolism

## Modules complete in this genome
- UDP-Glc biosynthesis, Glc => UDP-Glc (M00549)
- UDP-GlcNAc biosynthesis, prokaryotes, Fru-6P => UDP-GlcNAc (M00909)
- UDP-MurNAc biosynthesis, Fru-6P => UDP-MurNAc (M00995)
- UDP-GlcA/GalA biosynthesis, UDP-Glc => UDP-GlcA => UDP-GalA (M00999)
- GDP-Man biosynthesis, Fru-6P => GDP-Man (M01000)
